Pathway: Phenylalanine metabolism - Photorhabdus luminescens
KEGG pathway plui00360
Organism: Photorhabdus luminescens (Prokaryotes > Bacteria > Enterobacteria > Photorhabdus)
Derived from the reference map by orthology, which does not show that the pathway is active here.
Class: Metabolism > Amino acid metabolism

Trans-cinnamate degradation, trans-cinnamate => acetyl-CoA (module M00545, partly present)
1. trans-Cinnamate => cis-3-(3-Carboxyethenyl)-3,5-cyclohexadiene-1,2-diol. trans-Cinnamate + Oxygen + NADH + H+ <=> cis-3-(3-Carboxyethenyl)-3,5-cyclohexadiene-1,2-diol + NAD+ (R06783, EC 1.14.12.19). Catalysed by 3-phenylpropionate/trans-cinnamate dioxygenase ferredoxin reductase component: CE143_11305; 3-phenylpropionate/trans-cinnamate dioxygenase subunit alpha: CE143_11280; 3-phenylpropionate/trans-cinnamate dioxygenase subunit beta: CE143_11285; 3-phenylpropionate/trans-cinnamate dioxygenase ferredoxin component: CE143_11290.
2. cis-3-(3-Carboxyethenyl)-3,5-cyclohexadiene-1,2-diol => trans-2,3-Dihydroxycinnamate. cis-3-(3-Carboxyethenyl)-3,5-cyclohexadiene-1,2-diol + NAD+ <=> trans-2,3-Dihydroxycinnamate + NADH + H+ (R06785, EC 1.3.1.87). Catalysed by 2,3-dihydroxy-2,3-dihydrophenylpropionate dehydrogenase: CE143_11295.
3. From the substrate of step 1: trans-Cinnamate => trans-3-Hydroxycinnamate. Reaction R06781. No gene is listed for this step.
4. trans-3-Hydroxycinnamate => trans-2,3-Dihydroxycinnamate. trans-3-Hydroxycinnamate + Oxygen + NADH + H+ <=> trans-2,3-Dihydroxycinnamate + H2O + NAD+ (R06787, EC 1.14.13.127). Catalysed by 3-(3-hydroxy-phenyl)propionate hydroxylase: CE143_07305.
5. trans-2,3-Dihydroxycinnamate => 2-Hydroxy-6-ketononatrienedioate. trans-2,3-Dihydroxycinnamate + Oxygen <=> 2-Hydroxy-6-ketononatrienedioate (R06788, EC 1.13.11.16). Catalysed by 2,3-dihydroxyphenylpropionate 1,2-dioxygenase: CE143_11300.
6. 2-Hydroxy-6-ketononatrienedioate => 2-Hydroxy-2,4-pentadienoate. 2-Hydroxy-6-ketononatrienedioate + H2O <=> 2-Hydroxy-2,4-pentadienoate + Fumarate (R06789, EC 3.7.1.14). Catalysed by 2-hydroxy-6-oxonona-2,4-dienedioate hydrolase: CE143_11270.
7. 2-Hydroxy-2,4-pentadienoate => 4-Hydroxy-2-oxopentanoate. Reaction R02601. No gene is listed for this step.
8. 4-Hydroxy-2-oxopentanoate => Acetaldehyde. Reaction R00750. No gene is listed for this step.
9. Acetaldehyde <=> Acetyl-CoA. Reaction R00228. No gene is listed for this step.

Further reactions
- (3S)-3-Hydroxyadipyl-CoA => 3-Oxoadipyl-CoA. (3S)-3-Hydroxyadipyl-CoA + NAD+ <=> 3-Oxoadipyl-CoA + NADH + H+ (R06941, EC 1.1.1.157). Catalysed by 3-hydroxybutyryl-CoA dehydrogenase: CE143_21680.
- 3-(2,3-Dihydroxyphenyl)propanoate => 2-Hydroxy-6-oxonona-2,4-diene-1,9-dioate. 3-(2,3-Dihydroxyphenyl)propanoate + Oxygen <=> 2-Hydroxy-6-oxonona-2,4-diene-1,9-dioate (R04376, EC 1.13.11.16). Catalysed by 2,3-dihydroxyphenylpropionate 1,2-dioxygenase: CE143_11300.
- 2-Hydroxy-6-oxonona-2,4-diene-1,9-dioate => Succinate + 2-Hydroxy-2,4-pentadienoate. 2-Hydroxy-2,4-pentadienoate + Succinate <=> 2-Hydroxy-6-oxonona-2,4-diene-1,9-dioate + H2O (R02603, EC 3.7.1.14). Catalysed by 2-hydroxy-6-oxonona-2,4-dienedioate hydrolase: CE143_11270.
- 3-(3-Hydroxyphenyl)propanoic acid => 3-(2,3-Dihydroxyphenyl)propanoate. 3-(3-Hydroxyphenyl)propanoic acid + Oxygen + NADH + H+ <=> 3-(2,3-Dihydroxyphenyl)propanoate + H2O + NAD+ (R06786, EC 1.14.13.127). Catalysed by 3-(3-hydroxy-phenyl)propionate hydroxylase: CE143_07305.
- Phenylpropanoate => cis-3-(Carboxy-ethyl)-3,5-cyclo-hexadiene-1,2-diol. Phenylpropanoate + Oxygen + NADH + H+ <=> cis-3-(Carboxy-ethyl)-3,5-cyclo-hexadiene-1,2-diol + NAD+ (R06782, EC 1.14.12.19). Catalysed by 3-phenylpropionate/trans-cinnamate dioxygenase ferredoxin reductase component: CE143_11305; 3-phenylpropionate/trans-cinnamate dioxygenase subunit alpha: CE143_11280; 3-phenylpropionate/trans-cinnamate dioxygenase subunit beta: CE143_11285; 3-phenylpropionate/trans-cinnamate dioxygenase ferredoxin component: CE143_11290.
- cis-3-(Carboxy-ethyl)-3,5-cyclo-hexadiene-1,2-diol => 3-(2,3-Dihydroxyphenyl)propanoate. cis-3-(Carboxy-ethyl)-3,5-cyclo-hexadiene-1,2-diol + NAD+ <=> 3-(2,3-Dihydroxyphenyl)propanoate + NADH + H+ (R06784, EC 1.3.1.87). Catalysed by 2,3-dihydroxy-2,3-dihydrophenylpropionate dehydrogenase: CE143_11295.
- Phenylpyruvate <=> L-Phenylalanine. L-Phenylalanine + 2-Oxoglutarate <=> Phenylpyruvate + L-Glutamate (R00694, EC 2.6.1.1, 2.6.1.57, 2.6.1.9). Catalysed by aspartate aminotransferase: CE143_08880; histidinol-phosphate aminotransferase: CE143_07335, CE143_08080; aromatic-amino-acid transaminase: CE143_02590.
- D-Phenylalanine => Phenylpyruvate. D-Phenylalanine + H2O + Quinone <=> Phenylpyruvate + Ammonia + Hydroquinone (R01374, EC 1.4.5.1). Catalysed by D-amino-acid dehydrogenase: CE143_13000.
- Phenylacetaldehyde <=> Phenylacetic acid. Phenylacetaldehyde + NAD+ + H2O <=> Phenylacetic acid + NADH + H+ (R02536, EC 1.2.1.39). Catalysed by phenylacetaldehyde dehydrogenase: CE143_02895.
- 2-Phenylacetamide => Phenylacetic acid. 2-Phenylacetamide + H2O <=> Phenylacetic acid + Ammonia (R02540, EC 3.5.1.4). Catalysed by amidase: CE143_11800.
- L-Phenylalanine => N-Acetyl-L-phenylalanine. Acetyl-CoA + L-Phenylalanine <=> CoA + N-Acetyl-L-phenylalanine (R00693, EC 2.3.1.53). Catalysed by L-phenylalanine/L-methionine N-acetyltransferase: CE143_15145.
- L-Phenylalanine => trans-Cinnamate. L-Phenylalanine <=> trans-Cinnamate + Ammonia (R00697, EC 4.3.1.24). Catalysed by phenylalanine ammonia-lyase: CE143_11425.
